A KEGG organism pathway
Organism: Paracoccus saliphilus (Prokaryotes > Bacteria > Alphaproteobacteria > Paracoccus)
Derived from the reference map by orthology, which does not show that the pathway is active here.

Reactions:
  D-Glucose 1-phosphate => dTDP-glucose. dTTP + D-Glucose 1-phosphate <=> Diphosphate + dTDP-glucose (R02328, EC 2.7.7.24). Catalysed by glucose-1-phosphate thymidylyltransferase: rfbA (JHX88_14825), rfbA (JHX88_22060).
  dTDP-glucose => dTDP-4-oxo-6-deoxy-D-glucose. dTDP-glucose <=> dTDP-4-oxo-6-deoxy-D-glucose + H2O (R06513, EC 4.2.1.46). Catalysed by dTDP-glucose 4,6-dehydratase: rfbB (JHX88_22050).

This pathway is Acarbose and validamycin biosynthesis - Paracoccus saliphilus.
KEGG pathway psap00525
Class: Metabolism > Biosynthesis of other secondary metabolites
